Pathway: Lipopolysaccharide biosynthesis - Calycomorphotria hydatis
KEGG pathway chya00540
Organism: Calycomorphotria hydatis (Prokaryotes > Bacteria > Planctomycetota > Calycomorphotria)
Genes are placed on KEGG's reference pathway by orthology. The organism may not use every step.
Class: Metabolism > Glycan biosynthesis and metabolism

Lipopolysaccharide (LPS) is the major component of the outer membrane of Gram-negative bacteria consisting of three domains: a hydrophobic anchor called lipid A, a non-repeating core oligosaccharide (OS) and a repetitive glycan polymer called O-antigen or O-polysaccharide (O-PS). The enzymes for the biosynthesis of lipid A are well conserved among Gram-negative bacterial species. The core OS connecting lipid A with O-antigen is divided into inner and outer parts. Five core types, K-12 and R1-R4, are identified in Escherichia coli, with the common inner part composed of Kdo (ketodeoxyoctulosonic acid) and Hep (heptose) residues and the outer part made of various sugar residues. O-antigen is the most variable part used for serotyping of pathogenic Escherichia coli, where about 170 types are known. All three domains are involved in toxicity, pathogenicity, antimicrobial resistance and other activities.

KDO2-lipid A biosynthesis, Raetz pathway, LpxL-LpxM type (module M00060, partly present)
1. UDP-N-acetyl-alpha-D-glucosamine => UDP-3-O-(3-hydroxytetradecanoyl)-N-acetylglucosamine. (3R)-3-Hydroxytetradecanoyl-[acyl-carrier protein] + UDP-N-acetyl-alpha-D-glucosamine <=> Acyl-carrier protein + UDP-3-O-(3-hydroxytetradecanoyl)-N-acetylglucosamine (R04567, EC 2.3.1.129). Catalysed by UDP-N-acetylglucosamine acyltransferase: lpxA (V22_02930).
2. UDP-3-O-(3-hydroxytetradecanoyl)-N-acetylglucosamine => UDP-3-O-(3-hydroxytetradecanoyl)-D-glucosamine. UDP-3-O-(3-hydroxytetradecanoyl)-N-acetylglucosamine + H2O <=> UDP-3-O-(3-hydroxytetradecanoyl)-D-glucosamine + Acetate (R04587, EC 3.5.1.108). Catalysed by UDP-3-O-[3-hydroxymyristoyl] N-acetylglucosamine deacetylase: lpxC (V22_02940).
3. UDP-3-O-(3-hydroxytetradecanoyl)-D-glucosamine => UDP-2,3-bis(3-hydroxytetradecanoyl)glucosamine. UDP-3-O-(3-hydroxytetradecanoyl)-D-glucosamine + (3R)-3-Hydroxytetradecanoyl-[acyl-carrier protein] <=> UDP-2,3-bis(3-hydroxytetradecanoyl)glucosamine + Acyl-carrier protein (R04550, EC 2.3.1.191). Catalysed by UDP-3-O-[3-hydroxymyristoyl] glucosamine N-acyltransferase: lpxD (V22_16210).
4. UDP-2,3-bis(3-hydroxytetradecanoyl)glucosamine => Lipid X. UDP-2,3-bis(3-hydroxytetradecanoyl)glucosamine + H2O <=> UMP + Lipid X (R04549, EC 3.6.1.54). Catalysed by UDP-2,3-diacylglucosamine hydrolase: V22_16200.
5. UDP-2,3-bis(3-hydroxytetradecanoyl)glucosamine + Lipid X => Lipid A disaccharide. UDP-2,3-bis(3-hydroxytetradecanoyl)glucosamine + Lipid X <=> UDP + Lipid A disaccharide (R04606, EC 2.4.1.182). Catalysed by lipid-A-disaccharide synthase: V22_29260.
6. Lipid A disaccharide => 2,3,2'3'-Tetrakis(3-hydroxytetradecanoyl)-D-glucosaminyl-1,6-beta-D-glucosamine 1,4'-bisphosphate. ATP + Lipid A disaccharide <=> ADP + 2,3,2'3'-Tetrakis(3-hydroxytetradecanoyl)-D-glucosaminyl-1,6-beta-D-glucosamine 1,4'-bisphosphate (R04657, EC 2.7.1.130). Catalysed by tetraacyldisaccharide 4'-kinase: lpxK (V22_08700).
7. 2,3,2'3'-Tetrakis(3-hydroxytetradecanoyl)-D-glucosaminyl-1,6-beta-D-glucosamine 1,4'-bisphosphate => 3-Deoxy-D-manno-octulosonyl-lipid IV(A). 2,3,2'3'-Tetrakis(3-hydroxytetradecanoyl)-D-glucosaminyl-1,6-beta-D-glucosamine 1,4'-bisphosphate + CMP-3-deoxy-D-manno-octulosonate <=> 3-Deoxy-D-manno-octulosonyl-lipid IV(A) + CMP (R04658, EC 2.4.99.12). Catalysed by 3-deoxy-D-manno-octulosonic-acid transferase: waaA (V22_32340).
8. 3-Deoxy-D-manno-octulosonyl-lipid IV(A) => KDO2-lipid IVA. 3-Deoxy-D-manno-octulosonyl-lipid IV(A) + CMP-3-deoxy-D-manno-octulosonate <=> KDO2-lipid IVA + CMP (R05074, EC 2.4.99.13). Catalysed by 3-deoxy-D-manno-octulosonic-acid transferase: waaA.
9. KDO2-lipid IVA => Lauroyl-KDO2-lipid IV(A). Dodecanoyl-[acyl-carrier protein] + KDO2-lipid IVA <=> Lauroyl-KDO2-lipid IV(A) + Acyl-carrier protein (R05146, EC 2.3.1.241). Catalysed by Kdo2-lipid IVA lauroyltransferase/acyltransferase: htrB (V22_00270).
10. Lauroyl-KDO2-lipid IV(A) => KDO2-lipid A. Reaction R05075. No gene is listed for this step.

Further reactions
- Octadecanoyl-[acyl-carrier protein] + H. pylori KDO2-lipid IVA <=> Stearoyl-KDO2-lipid IVA + Acyl-carrier protein (R12193, EC 2.3.1.-). Catalysed by Kdo2-lipid IVA lauroyltransferase/acyltransferase: htrB.
- 3-Deoxy-D-manno-octulosonyl-lipid IV(A) + CMP-3-deoxy-D-manno-octulosonate <=> Di[3-deoxy-D-manno-octulosonyl]-lipid IV(A) + CMP (R06285, EC 2.4.99.13). Catalysed by 3-deoxy-D-manno-octulosonic-acid transferase: waaA.

Other genes on the map
- mfpsA_2 (V22_41030): Mannosylfructose-phosphate synthase [K02844; EC 2.4.1.-]
- rfaP (V22_41040): Lipopolysaccharide core heptose(I) kinase RfaP [K02848; EC 2.7.1.235]
- rfaF (V22_41050): ADP-heptose--LPS heptosyltransferase 2 [K02843; EC 2.4.99.24]

Compounds on the reference map, across all species
UDP-N-acetyl-alpha-D-glucosamine; Acyl-carrier protein; 3-Deoxy-D-manno-octulosonate; Octadecanoyl-[acyl-carrier protein]; CMP-3-deoxy-D-manno-octulosonate; UDP-2,3-bis(3-hydroxytetradecanoyl)glucosamine; UDP-3-O-(3-hydroxytetradecanoyl)-N-acetylglucosamine; Lipid X; 2,3,2'3'-Tetrakis(3-hydroxytetradecanoyl)-D-glucosaminyl-1,6-beta-D-glucosamine 1,4'-bisphosphate; Lipid A disaccharide; Dodecanoyl-[acyl-carrier protein]; Tetradecanoyl-[acp]; UDP-3-O-(3-hydroxytetradecanoyl)-D-glucosamine; 3-Deoxy-D-manno-octulosonyl-lipid IV(A); KDO2-lipid IVA; KDO2-lipid A; Lauroyl-KDO2-lipid IV(A); ADP-L-glycero-beta-D-manno-heptose; Undecaprenyl phosphate alpha-L-Ara4N; 4-O-Phospho-alpha-Kdo-(2->6)-lipid IVA; Lipid IIA; alpha-Kdo-(2->4)-alpha-Kdo-(2->6)-[4-P-L-Ara4N]-lipid A; (9Z)-Hexadec-9-enoyl-KDO2-lipid IV(A); KDO2-lipid A 1-diphosphate; PEtN-KDO2-lipid A; KDO2-lipid A 1-(2-aminoethyl diphosphate); KDO2-lipid A 1,4'-bis(2-aminoethyl diphosphate); Lipid IVB; Deacyl-lipid IVB; Deacyl-lipid IVA; H. pylori KDO2-lipid A; Palmitoleoyl-myristoyl-KDO2-lipid A; 3'-O-Deacylated KDO2-lipid A; C16-KDO2-lipid A; 1-Dephospho-KDO2-lipid A; 1-PEtN-KDO2-lipid A; 1-PEtN-KDO-lipid A; 4'-Dephosphorylated 1-PEtN-KDO-lipid A; H. pylori KDO-lipid A; Stearoyl-KDO2-lipid IVA; Lipid IIB; (S)-2-Hydroxymyristate-modified lipid A; H. pylori KDO2-lipid IVA

Related pathways
- Amino sugar and nucleotide sugar metabolism; Biosynthesis of various nucleotide sugars
